Organism: Marchantia polymorpha
Source: MapMan bin assignment (MapMan store resource 538)

Genes assigned to this bin (1):
- mapoly0140s0014

MapMan bin: Amino acid metabolism > amino acid degradation > branched-chain amino acids > valine > methylmalonate-semialdehyde dehydrogenase (MMSD)
Identifier: 4.6.7.6.2
Parent bin: Amino acid metabolism > amino acid degradation > branched-chain amino acids > valine
